Organism: Petunia axillaris
Source: MapMan bin assignment (PLAZA 5.0)

Component (6):
Peaxi162Scf00006g00414, Peaxi162Scf00047g02028, Peaxi162Scf00139g01219, Peaxi162Scf00316g00339, Peaxi162Scf00467g00017, Peaxi162Scf00802g00030

Component (7):
Peaxi162Scf00911g00010, Peaxi162Scf00222g00239, Peaxi162Scf00011g00355, Peaxi162Scf00003g03827, Peaxi162Scf00187g01015, Peaxi162Scf00152g01332, Peaxi162Scf00051g00621

MapMan bin: Vesicle trafficking > ER export trafficking > protein cargo receptor activities > P24 GPI-anchor protein cargo receptor complex
Identifier: 22.1.2.1
Parent bin: Vesicle trafficking > ER export trafficking > protein cargo receptor activities
Child terms with annotated genes: Vesicle trafficking > ER export trafficking > protein cargo receptor activities > P24 GPI-anchor protein cargo receptor complex > component p24-beta (6); Vesicle trafficking > ER export trafficking > protein cargo receptor activities > P24 GPI-anchor protein cargo receptor complex > component p24-delta (7)
